EMBL GEMs Marinomonas aquimarina CECT 5080: Transport, extracellular
Organism: Marinomonas aquimarina CECT 5080
29 reactions and 25 genes.
The model file names no subsystems; reactions are grouped by the subsystem or pathway that their identifiers have in BiGG, VMH, KEGG or MetaCyc, so a group may be only a fragment of its pathway.

reaction | equation | compartment | EC | gene rule | PMID
ACALDt: Acetaldehyde reversible transport | Acetaldehyde [extracellular space] <=> Acetaldehyde [cytosol] | several | - | none (spontaneous) | -
ALAt2r: L alanine reversible transport via proton symport | L-Alanine [extracellular space] + H+ [extracellular space] <=> L-Alanine [cytosol] + H+ [cytosol] | several | - | WP_067210401.1 or WP_067210761.1 | -
ARAB_Dt: D arabinose reversible transport | D Arabinose [extracellular space] <=> D Arabinose [cytosol] | several | - | - | -
BZt: Benzoate transport (diffusion) | Benzoate [extracellular space] <=> Benzoate [cytosol] | several | - | none (spontaneous) | -
CHLt2: Choline transport via proton symport | Choline [extracellular space] + H+ [extracellular space] <=> Choline [cytosol] + H+ [cytosol] | several | - | WP_067211528.1 | -
CITt4_1: Citrate transport via sodium symport | Citrate [extracellular space] + Sodium [extracellular space] => Citrate [cytosol] + Sodium [cytosol] | several | - | WP_067210780.1 | -
CO2t: CO2 transporter via diffusion | CO2 [extracellular space] <=> CO2 [cytosol] | several | - | none (spontaneous) | -
D_LACt2: D lactate transport via proton symport | H+ [extracellular space] + D-Lactate [extracellular space] <=> H+ [cytosol] + D-Lactate [cytosol] | several | - | WP_067208271.1 or WP_067208603.1 | -
ETHAt: Ethanolamine transport via diffusion  extracellular | Ethanolamine [extracellular space] <=> Ethanolamine [cytosol] | several | - | - | -
FORt: Formate transport via diffusion | Formate [extracellular space] <=> Formate [cytosol] | several | - | WP_067207395.1 | -
FUCt: L-fucose transport via proton symport | L-Fucose [extracellular space] + H+ [extracellular space] <=> L-Fucose [cytosol] + H+ [cytosol] | several | - | WP_067210350.1 | -
GLCt2: D-glucose transport in via proton symport | D-Glucose [extracellular space] + H+ [extracellular space] => D-Glucose [cytosol] + H+ [cytosol] | several | - | WP_067212056.1 | -
GLYCLTt2r: Glycolate transport via proton symport, reversible | Glycolate [extracellular space] + H+ [extracellular space] <=> Glycolate [cytosol] + H+ [cytosol] | several | - | WP_067208271.1 | -
H2Ot: H2O transport via diffusion | H2O [extracellular space] <=> H2O [cytosol] | several | - | none (spontaneous) | -
H2St | Hydrogen sulfide [extracellular space] <=> Hydrogen sulfide [cytosol] | several | - | none (spontaneous) | -
Kt2r: Potassium reversible transport  via proton symport | H+ [extracellular space] + Potassium [extracellular space] => H+ [cytosol] + Potassium [cytosol] | several | - | WP_067205686.1 or WP_067208278.1 | -
L_LACt2r: L lactate reversible transport via proton symport | H+ [extracellular space] + L-Lactate [extracellular space] <=> H+ [cytosol] + L-Lactate [cytosol] | several | - | WP_067208271.1 | -
NAt3_1: Sodium proton antiporter  HNA is 11 | Sodium [cytosol] + H+ [extracellular space] => H+ [cytosol] + Sodium [extracellular space] | several | - | WP_067211319.1 or WP_067211323.1 or WP_067211326.1 or WP_067211332.1 or WP_067211687.1 or WP_067213051.1 or WP_067213065.1 | -
NAt3_15: Sodium proton antiporter (H:NA is 1.5) | 2 Sodium [cytosol] + 3 H+ [extracellular space] => 3 H+ [cytosol] + 2 Sodium [extracellular space] | several | - | WP_067208868.1 | -
NH4t: Ammonia reversible transport | Ammonium [extracellular space] <=> Ammonium [cytosol] | several | - | WP_067204554.1 (can also be spontaneous) | -
NOt: NO transport (diffusion) | Nitric oxide [extracellular space] <=> Nitric oxide [cytosol] | several | - | - | -
O2t: O2 transport  diffusion | O2 [extracellular space] <=> O2 [cytosol] | several | - | none (spontaneous) | -
PIt2r: Phosphate reversible transport via symport | H+ [extracellular space] + Phosphate [extracellular space] <=> H+ [cytosol] + Phosphate [cytosol] | several | - | WP_067204916.1 or WP_067211943.1 | -
PROt2r: L proline reversible transport via proton symport | H+ [extracellular space] + L-Proline [extracellular space] <=> H+ [cytosol] + L-Proline [cytosol] | several | - | WP_067206550.1 | -
PROt4: Na+/Proline-L symporter | Sodium [extracellular space] + L-Proline [extracellular space] => Sodium [cytosol] + L-Proline [cytosol] | several | - | WP_067206550.1 | -
SERt4: L-serine via sodium symport | Sodium [extracellular space] + L-Serine [extracellular space] => Sodium [cytosol] + L-Serine [cytosol] | several | - | WP_067209420.1 | -
SPMDt3: Spermidine transport out via proton antiport | Spermidine [cytosol] + H+ [extracellular space] => H+ [cytosol] + Spermidine [extracellular space] | several | - | - | -
THRt4: L-threonine  via sodium symport | Sodium [extracellular space] + L-Threonine [extracellular space] => Sodium [cytosol] + L-Threonine [cytosol] | several | - | WP_067209420.1 | -
URAt: Uracil transport via facilated diffusion | Uracil [extracellular space] <=> Uracil [cytosol] | several | - | WP_067211245.1 | -